EMBL GEMs Vibrio pacinii DSM 19139: Lipids
Organism: Vibrio pacinii DSM 19139
6 reactions and 4 genes.
The model file names no subsystems; reactions are grouped by the subsystem or pathway that their identifiers have in BiGG, VMH, KEGG or MetaCyc, so a group may be only a fragment of its pathway.

- Acetyl-CoA + Decanoyl CoA <-> 3-Oxododecanoyl-CoA + CoA in the cytosol. Acetyl CoA C acyltransferase  decanoyl CoA (EC 2.3.1.16), no gene assigned.
- Acetyl-CoA + Dodecanoyl CoA n C120CoA <-> 3-Oxotetradecanoyl-CoA + CoA in the cytosol. Acetyl CoA C acyltransferase  dodecanoyl CoA, no gene assigned.
- O2 + 2 2-Methylbutanoyl-CoA -> 2 H2O + 2 Trans-2-Methylbut-2-enoyl-CoA in the cytosol. Acyl CoA dehydrogenase  2 methylbutnoyl CoA (EC 1.3.99.2), encoded by WP_038173682.1.
- NAD+ + Decanoyl CoA <-> Trans-Dec-2-enoyl-CoA + H+ + NADH in the cytosol. Acyl CoA dehydrogenase  decanoyl CoA (EC 1.1.1, 1.3.99.3), encoded by WP_038176404.1.
- NAD+ + Dodecanoyl CoA n C120CoA <-> H+ + NADH + Trans Dodec 2 enoyl CoA in the cytosol. Acyl CoA dehydrogenase  dodecanoyl CoA, encoded by WP_038176404.1.
- Acetyl-CoA + 17 H+ + 6 Malonyl-CoA + 12 NADPH -> 6 CO2 + 7 CoA + 5 H2O + 12 NADP+ + Tetradecanoate (n-C14:0) in the cytosol. B-ketoacyl synthetase (n-C14:0) (EC 2.3.1.41), encoded by WP_038173298.1 and WP_038176434.1.

Genes: WP_038173682.1, WP_038176404.1, WP_038173298.1, WP_038176434.1